Tricarboxylic acid cycle in Suicoccus acidiformans

Class: Carbohydrate metabolism. Proteins placed by automatic annotation (unreviewed entries).

Sub-pathway: isocitrate from oxaloacetate
Step 2 of 2: aconitate hydratase (EC 4.2.1.3). Genes: acnA (CL176_02965, A0A347WJ14)
  citrate = D-threo-isocitrate [RHEA:10336]

Not placed at a step:
Other members. Genes: CL176_02970 (A0A347WJ15)
